Organism: Actinidia chinensis
Source: MapMan bin assignment (PLAZA 5.0)

Genes assigned to this bin (2):
- Actinidia22620
- Actinidia23268

MapMan bin: Phytohormone action > brassinosteroid > perception and signal transduction > receptor complex > receptor kinase inhibitor (BKI)
Identifier: 11.3.2.1.3
Parent bin: Phytohormone action > brassinosteroid > perception and signal transduction > receptor complex
